MapMan bin: Protein biosynthesis > organelle machinery > mitochondrial ribosome biogenesis > small ribosomal subunit proteome > component mS34
Species: Cucumis sativus
Database: MapMan bin assignment (MapMan store resource 536)
Identifier: 17.6.1.3.24
Parent bin: Protein biosynthesis > organelle machinery > mitochondrial ribosome biogenesis > small ribosomal subunit proteome

Genes assigned to this bin (1):
- csav3_6g016530
